Penicillin and cephalosporin biosynthesis - Burkholderia oklahomensis EO147
KEGG pathway bok00311
Organism: Burkholderia oklahomensis EO147 (Prokaryotes > Bacteria > Betaproteobacteria > Burkholderia)
The steps and any description are KEGG's general ones. This genome's genes are matched to them by orthology.
Class: Metabolism > Biosynthesis of other secondary metabolites

Penicillins (Penams) and cephalosporins (cephems) are beta-lactam antibiotics containing 6-aminopenicillanate (6-APA) and 7-aminocephalosporanate (7-ACA) nuclei, respectively. 6-APA and 7-ACA are key intermediates for a variety of semisynthetic penicillin and cephalosporin derivatives. Penicillins are produced only by fungi, while cephalosporins (including cephamycins) are produced by fungi and bacteria. Both antibiotics are synthesized from L-2-aminoadipate, L-cysteine and L-valine through a common pathway. It starts with the condensation of these three amino acids by the non-ribosomal peptide synthetase to form the tripeptide delta-(L-2-aminoadipyl)-L-cysteinyl-D-valine (ACV). The linear ACV tripeptide is then converted to bicyclic isopenicillin N by isopenicillin N synthase, in which the beta-lactam ring is formed. Isopenicillin N is the branch point of penicillin and cephalosporin pathways.

Reactions
Penicillin => 6-Aminopenicillanate. Penicillin + H2O <=> Carboxylate + 6-Aminopenicillanate (R02170, EC 3.5.1.11). Catalysed by penicillin G amidase: DM82_155, DM82_5235, DM82_4203.
Penicillin => Penicilloic acid. Penicillin + H2O <=> Penicilloic acid (R06363, EC 3.5.2.6). Catalysed by beta-lactamase class A: bla (DM82_5116).
